Organism: Avicennia marina
Source: MapMan bin assignment (PLAZA 5.0)

Genes assigned to this bin (22):
MSTRG.19193, MSTRG.22351, MSTRG.2339, MSTRG.7792, MSTRG.15222, MSTRG.8894, MSTRG.713, MSTRG.26778, MSTRG.13425, MSTRG.27262, MSTRG.5507, MSTRG.5659, MSTRG.16517, MSTRG.19195, MSTRG.8375, MSTRG.27370, MSTRG.21215, MSTRG.10255, MSTRG.174, MSTRG.18570, MSTRG.3248, MSTRG.19196

MapMan bin: Cell wall organisation > cell wall proteins > expansin activities > alpha-class expansin
Identifier: 21.4.2.1
Parent bin: Cell wall organisation > cell wall proteins > expansin activities
